Regulon: LOC107408475 targets
Species: Ziziphus jujuba
Database: PlantRegMap
Product: transcription factor bHLH104
Method: promoter scan with the factor's binding motif, no further support

Genes with the motif in their promoter (598):
LOC107431419, LOC107434460, LOC107431945, LOC107404826, LOC107425039, LOC107419227, LOC107416266, LOC107430757, LOC107424494, LOC107427351, LOC107420399, LOC107416806, LOC107412899, LOC107429826, LOC107413201, LOC107423878, LOC107411443, LOC107406133, LOC107414332, LOC107426738, LOC107427154, LOC107428303, LOC107427939, LOC107421592, LOC107403611,
LOC107427862, LOC107427492, LOC107419839, LOC107434927, LOC107429672, LOC107418227, LOC107433396, LOC107415614, LOC107404725, LOC107429435, LOC107424448, LOC107413677, LOC107431786, LOC107412096, LOC107425888, LOC107410920, LOC107415764, LOC107430412, LOC107416181, LOC107403598, LOC107421706, LOC107418893, LOC107430676, LOC107406324, LOC107425719,
LOC107414013, LOC107429799, LOC107435774, LOC107428712, LOC107403575, LOC107427026, LOC107405289, LOC107431186, LOC107420640, LOC107405479, LOC107422654, LOC107426381, LOC107430880, LOC107427727, LOC107404554, LOC107406247, LOC107420769, LOC107404734, LOC107433368, LOC107424999, LOC107423173, LOC107406108, LOC107403653, LOC107406617, LOC107421274,
LOC107426775, LOC107425717, LOC107421891, LOC107413787, LOC107410957, LOC107419287, LOC107432851, LOC107419943, LOC107419978, LOC107422955, LOC107417926, LOC107416985, LOC107409428, LOC107409616, LOC107418414, LOC107424579, LOC107403397, LOC107421668, LOC107422261, LOC107403721, LOC107419746, LOC107422314, LOC107408319, LOC107418907, LOC107422313,
LOC107426102, LOC107425327, LOC107423113, LOC107403652, LOC107424464, LOC107428080, LOC107429454, LOC107423644, LOC107426449, LOC107432767, LOC107435341, LOC107429065, LOC107404975, LOC107412122, LOC107407620, LOC107431610, LOC107415438, TRNAI-AAU, LOC107428365, LOC107433937, LOC107432168, LOC107408038, LOC107429547, LOC107425305, LOC107418290,
LOC107406991, LOC107414074, LOC107427910, LOC107434135, LOC107427577, LOC107434271, LOC107416562, LOC107412569, LOC107407972, LOC107420274, LOC107422622, LOC107413426, LOC107430591, LOC107434884, LOC107411401, LOC107432130, LOC107435096, LOC107422700, LOC107432490, TRNAK-CUU, LOC107429909, LOC107408390, LOC107431072, LOC107427964, LOC107415167,
LOC107421631, LOC107423505, LOC107414668, LOC107410613, LOC107406484, LOC107435323, LOC107434512, LOC107425227, LOC107417335, LOC107410950, LOC107417074, LOC107422508, LOC107411179, LOC107423301, LOC107429361, LOC107420395, LOC107414010, LOC107414509, LOC107426704, LOC107403502, LOC107432265, LOC107411562, LOC107414511, LOC107403851, LOC107408703,
LOC107420782, LOC107428036, LOC107421155, LOC107433859, LOC107424042, LOC107413734, LOC107427222, LOC107411358, LOC107431236, LOC107405895, LOC107429559, LOC107414878, LOC107416161, LOC107432249, LOC107435115, LOC107404731, LOC107425237, LOC107429592, LOC107415564, LOC107422945, LOC107406412, LOC107420835, LOC107434871, LOC107413515, LOC107408206,
LOC107435541, LOC107433798, LOC107434440, LOC107433612, LOC107406387, LOC107403691, LOC107414871, LOC107422136, LOC107403624, LOC107425988, LOC107412117, LOC107428719, LOC107412171, LOC107429677, LOC107418540, LOC107406847, LOC107406525, LOC107422607, LOC107412602, LOC107404940, LOC107405154, LOC107423187, LOC107413882, LOC107414067, LOC107411609,
LOC107415761, LOC107430053, LOC107429579, LOC107417264, LOC107413368, LOC107426579, LOC107418443, LOC107407102, LOC107424463, LOC107435027, LOC107407145, LOC107432178, TRNAR-UCG, LOC107419564, LOC107406987, LOC107419162, LOC107428010, LOC107427561, LOC107412581, LOC107403964, LOC107435943, LOC107430039, LOC107415085, LOC107433840, LOC107418249,
LOC107432722, LOC107416761, LOC107423857, LOC107428076, LOC107424125, LOC107410237, LOC107425197, LOC107426610, LOC107403465, LOC107410605, LOC107405139, LOC107434715, LOC107429605, LOC107405861, LOC107432061, LOC107429846, LOC107431761, LOC107404210, LOC107426154, LOC107431934, LOC107405766, LOC107407331, LOC107431109, LOC107433131, LOC107422950,
LOC107429927, LOC107411035, LOC107414191, LOC107429583, LOC107433215, LOC107430868, LOC107416549, LOC107411803, LOC107424085, LOC107405400, LOC107403471, LOC107412088, LOC107406408, LOC107430197, LOC107420363, LOC107434118, LOC107423998, LOC107427212, LOC107423055, LOC107421381, LOC107409210, LOC107410870, LOC107408901, LOC107416296, LOC107418916,
LOC107433860, LOC107423543, LOC107409209, LOC107423626, LOC107422331, LOC107408682, LOC107424493, LOC107408045, LOC107431420, LOC107405024, LOC107430805, LOC107431671, LOC107415155, LOC107406807, LOC107424861, LOC107424430, LOC107434705, LOC107434704, LOC107420602, LOC107424615, LOC107417069, LOC107419231, LOC107422240, LOC107414705, LOC107415289,
LOC107426220, LOC107431041, LOC107430962, LOC107404379, LOC107424403, LOC107434483, LOC107412862, LOC107415844, LOC107431355, LOC107424514, LOC107430487, LOC107424815, LOC107415001, LOC107409400, LOC107428040, LOC107424981, LOC107407971, LOC107408391, LOC107404996, LOC107418968, LOC107412954, LOC107420490, LOC107434109, LOC107419781, LOC107422070,
LOC107421419, LOC107409340, LOC107427336, LOC107412253, LOC107412467, LOC107430475, LOC107417028, LOC107404098, LOC107415435, LOC107416744, LOC107409919, LOC107406836, LOC107406120, LOC107409874, LOC107412534, LOC107421196, LOC107429776, LOC107435184, LOC107434701, LOC107427573, LOC107419020, LOC107429385, TRNAR-UCU, LOC107420053, LOC107425496,
LOC107432576, LOC107407918, LOC107434128, LOC107418611, LOC107412376, LOC107412771, LOC107408485, LOC107415058, LOC107422253, LOC107424446, LOC107406841, LOC107407921, LOC107435515, LOC107414475, LOC107429879, LOC107427060, LOC107415214, LOC107422625, LOC107404395, LOC107415580, LOC107423270, LOC107410028, LOC107432817, LOC107409557, LOC107420005,
LOC107422981, LOC107411293, LOC107405637, LOC107406056, LOC107415680, LOC107431738, LOC107409543, LOC107432822, LOC107418321, LOC107425513, LOC107413306, LOC107422577, LOC107419060, LOC107416611, LOC107417905, LOC107404396, LOC107435127, LOC107412168, LOC107406832, LOC107416840, LOC107406609, LOC107411404, LOC107433721, LOC107429088, LOC107405322,
LOC107427854, LOC107415473, LOC107413048, LOC107414589, LOC107433973, LOC107410879, LOC107419490, LOC107414633, LOC107404197, LOC107415033, LOC107420555, LOC107406771, LOC107404164, LOC107435185, LOC107408670, LOC107426632, LOC107408545, LOC107416535, LOC107422674, LOC107418422, LOC107408420, LOC107422082, LOC107405167, LOC107416232, LOC107429569,
LOC107427886, LOC107432636, LOC107434409, LOC107420015, LOC107425037, LOC107416939, LOC107408684, LOC107434886, LOC107413731, LOC107403880, LOC107432917, LOC107435387, LOC107416103, LOC107434164, LOC107415591, LOC107407297, LOC107415827, LOC107421363, LOC107412989, LOC107408639, LOC107425843, LOC107428264, LOC107410225, LOC107428081, LOC107403682,
LOC107413585, LOC107429196, LOC107431317, LOC107432801, LOC107412714, LOC107434961, LOC107410316, LOC107411574, LOC107414072, LOC107407127, LOC107409055, LOC107403405, LOC107431679, LOC107425161, LOC107408584, LOC107407493, LOC107403914, LOC107406307, LOC107425713, LOC107424074, LOC107409182, LOC107408377, LOC107424435, LOC107417616, LOC107408661,
LOC107417017, LOC107434322, LOC107426169, LOC107431218, LOC107405223, LOC107406690, LOC107433788, LOC107419591, LOC107410717, LOC107416853, LOC107405151, LOC107432016, LOC107404075, LOC107412429, LOC107429820, LOC107417713, LOC107417626, LOC107411573, LOC107425887, LOC107425554, LOC107424702, LOC107423972, LOC107416388, LOC107424610, LOC107428283,
LOC107415403, LOC107422242, LOC107423484, LOC107405791, LOC107426299, LOC107419144, LOC107409698, LOC107432852, LOC107417622, LOC107416790, LOC107416078, LOC107421468, LOC107425748, LOC107414108, LOC107424919, LOC107408164, LOC107425071, LOC107412618, LOC107424460, LOC107405940, LOC107435596, LOC107424726, LOC107410070, LOC107416247, LOC107433786,
LOC107413680, LOC107433258, LOC107415076, LOC107428125, LOC107432821, LOC107417108, LOC107421866, LOC107413980, LOC107433611, LOC107419945, LOC107432757, LOC107409351, LOC107429440, LOC107431947, LOC107419731, LOC107428932, LOC107407728, LOC107429340, LOC107424129, LOC107405403, LOC107412207, LOC107430463, LOC107406680, LOC107420681, LOC107412789,
LOC107431643, LOC107435222, LOC107408113, LOC107422197, LOC107420783, LOC107431363, LOC107429883, LOC107419062, LOC107432034, LOC107430989, LOC107407904, LOC107405783, LOC107423053, LOC107403518, LOC107431794, LOC107423038, LOC107403945, LOC107412817, LOC107434397, LOC107413806, LOC107435409, LOC107434703, LOC107413578
